Citrate cycle (TCA cycle) in unclassified Mailhella (metagenomic species pangenome msp_1087)
Subsystem of Gut microbiome atlas model msp_1087, a genome-scale metabolic model of unclassified Mailhella (metagenomic species pangenome msp_1087). It holds 7 reactions.
The model file names no subsystems; reactions are grouped by the subsystem or pathway that their identifiers have in BiGG, VMH, KEGG or MetaCyc, so a group may be only a fragment of its pathway.

reaction | equation | compartment | EC | gene rule | PMID
Oxalosuccinate:NADP+ oxidoreductase (decarboxylating) | H+ + Oxalosuccinate -> CO2 + 2-Oxoglutarate | cytosol | 1.1.1.42 | - | -
2-oxoglutarate:ferredoxin oxidoreductase (decarboxylating) | CoA + 2-Oxoglutarate + 2 Oxidizedferredoxin -> CO2 + 2 H+ + Succinyl-CoA + 2 Reducedferredoxin | cytosol | 1.2.7.3 | - | -
(S)-Malate hydro-lyase | L-Malate <-> H2O + Fumarate | cytosol | 4.2.1.2 | - | -
Succinate:ubiquinone oxidoreductase | Succinate + Q <-> Fumarate + QH2 | cytosol | 1.3.5.1 | - | -
citrate hydro-lyase | Citrate <-> H2O + cis-Aconitate | cytosol | 4.2.1.3, 4.2.1.4 | - | -
isocitrate hydro-lyase | Isocitrate <-> H2O + cis-Aconitate | cytosol | 4.2.1.3 | - | -
Isocitrate:NADP+ oxidoreductase (decarboxylating) | NADPH + H+ + Oxalosuccinate -> NADP + Isocitrate | cytosol | 1.1.1.42 | - | -